# Solute transport > carrier-mediated transport > DMT superfamily > NST-TPT group > nucleotide sugar transporter (GONST1/2/3/4)

Organism: Carica papaya
Source: MapMan bin assignment (PLAZA 5.0)

Genes assigned to this bin (4):
Cpa.g.sc112.45, Cpa.g.sc75.83, Cpa.g.sc19.275, Cpa.g.sc42.159

Identifier: 24.2.1.1.4
Parent bin: Solute transport > carrier-mediated transport > DMT superfamily > NST-TPT group
